DUMP biosynthesis in Neolentinus lepideus HHB14362 ss-1

Class: Pyrimidine metabolism. Proteins placed by automatic annotation (unreviewed entries).

Sub-pathway: dUMP from dCTP (dUTP route)
Step 2 of 2: dUTP diphosphatase (EC 3.6.1.23). Genes: NEOLEDRAFT_1155361 (A0A165TQ56)
  dUTP + H2O = dUMP + diphosphate + H(+) [RHEA:10248]
